Trehalose Biosynthesis I (PW521454)

Organism: Edwardsiella tarda ATCC 23685
Category: Metabolic
Propagated by homology from PW002088

Genes in the diagram
EDWATA_00862, EDWATA_01803

Compounds and other labels in the diagram
Glucose 6-phosphate; Hydrogen Ion; Magnesium; Phosphate; Protein; Trehalose; Uridine 5'-diphosphate; Uridine diphosphate glucose; Water; α,α-trehalose; α,α-Trehalose 6-phosphate

Summary
Trehalose is a disaccharide made of two glucose molecules that can be used as a store of energy, as well as water retention and protection from freezing at low temperatures. In this pathway, glucose-6-phosphate from the galactose metabolism pathway combines with uridine diphosphate glucose to form alpha,alpha-trehalose 6-phosphate, as well as uridine 5’-diphosphate and a hydrogen ion as byroducts in a reaction catalyzed by alpha,alpha-trehalose-phosphate synthase [UDP-forming]. Following this, alpha,alpha-trehalose 6-phosphate is converted to alpha,alpha-trehalose following the hydrolytic cleavage of its phosphate group by trehalose-phosphate phosphatase. Alpha,alpha-trehalose can then function as energy stores until it is broken down as a part of the trehalose degradation pathway when needed.